Pathway: Fluorobenzoate degradation - Pimelobacter simplex
KEGG pathway psim00364
Organism: Pimelobacter simplex (Prokaryotes > Bacteria > Actinomycetota > Pimelobacter)
Projected from a reference pathway through KEGG orthologs, so not all of it need apply to this organism.
Class: Metabolism > Xenobiotics biodegradation and metabolism

[Reactions]
* Bromoxynil => 3,5-Dibromo-4-hydroxybenzamide. Bromoxynil + H2O <=> 3,5-Dibromo-4-hydroxybenzamide (R07780, EC 4.2.1.84). Catalysed by nitrile hydratase subunit alpha: KR76_24365; nitrile hydratase subunit beta: KR76_24370.
* 3-Fluorocatechol => 2-Fluoro-cis,cis-muconate. 3-Fluorocatechol + Oxygen <=> 2-Fluoro-cis,cis-muconate (R08114, EC 1.13.11.1). Catalysed by catechol 1,2-dioxygenase: KR76_06140.
* 4-Fluorocatechol => 3-Fluoro-cis,cis-muconate. 4-Fluorocatechol + Oxygen <=> 3-Fluoro-cis,cis-muconate (R08115, EC 1.13.11.1). Catalysed by catechol 1,2-dioxygenase: KR76_06140.
